Wood Ljungadhl Pathway in Thermacetogenium phaeum DSM 12270
Subsystem of EMBL GEMs Thermacetogenium phaeum DSM 12270, a genome-scale metabolic model of Thermacetogenium phaeum DSM 12270. It holds 4 reactions and 13 genes.
The model file names no subsystems; reactions are grouped by the subsystem or pathway that their identifiers have in BiGG, VMH, KEGG or MetaCyc, so a group may be only a fragment of its pathway.

- CO2 + CoA + H+ + Ferredoxin (reduced form 4:2) + Methylcorrinoid iron sulfur protein → Acetyl-CoA + H2O + Ferredoxin (oxidized form 4:2) + Corrinoid Iron sulfur protein in the cytosol. CODH/Acetyl-CoA synthase (Wood-Ljundahl), encoded by WP_015050586.1 and WP_015050601.1 and WP_015050602.1 and WP_015050603.1 and WP_015050604.1 and WP_015050605.1 and WP_015050606.1 and WP_037999791.1.
- 5-Methyltetrahydrofolate + Corrinoid Iron sulfur protein ⇌ 5,6,7,8-Tetrahydrofolate + Methylcorrinoid iron sulfur protein in the cytosol. Methyltetrahydrofolate:corrinoid/iron-sulfur protein methyltransferase (MeTr), encoded by WP_015050600.1.
- H+ + 5,10-Methylenetetrahydrofolate + 2 NADH + Ferredoxin (oxidized form 4:2) ⇌ 5-Methyltetrahydrofolate + 2 NAD+ + Ferredoxin (reduced form 4:2) in the cytosol. 5,10-methylenetetrahydrofolate reductase (Ferredoxin) Electron bifurcating, encoded by WP_015050597.1 and WP_015050598.1.
- CO2 + H+ + Ferredoxin (reduced form 4:2) → Formate + Ferredoxin (oxidized form 4:2) in the cytosol. Formate Dehydrogenase(Ferredoxin dependent), encoded by WP_081578687.1 or WP_081578719.1.

Genes: WP_015050586.1, WP_015050601.1, WP_015050602.1, WP_015050603.1, WP_015050604.1, WP_015050605.1, WP_015050606.1, WP_037999791.1, WP_081578687.1, WP_081578719.1, WP_015050600.1, WP_015050597.1, WP_015050598.1